A KEGG organism pathway
Organism: Rissa tridactyla (black-legged kittiwake) (Eukaryotes > Animals > Birds > other Neoaves)
Projected from a reference pathway through KEGG orthologs, so not all of it need apply to this organism.

Reaction sequence 1
1) C22970 => C22971. C22970 + H2O <=> C22971 + Hexadecanoic acid (R13398, EC 3.-.-.-). Catalysed by GPI inositol-deacylase: PGAP1 (128912850).
2) C22971 => C22963. C22971 + H2O <=> C22963 + Ethanolamine phosphate (R13399, EC 3.1.-.-). Catalysed by ethanolamine phosphate phosphodiesterase: MPPE1 (128905561).
3) C22963 => C22964. C22963 + H2O <=> C22964 + Unsaturated fatty acid (R13394, EC 3.1.1.-). Catalysed by post-GPI attachment to proteins factor 3: PGAP3 (128919388).
4) C22964 => C22965. C22964 + Stearoyl-CoA <=> C22965 + CoA (R13396, EC 2.3.1.-). Catalysed by post-GPI attachment to proteins factor 2: PGAP2 (128913203).

Reaction sequence 2 (genes listed for only part of it)
1) 1-Phosphatidyl-D-myo-inositol => (GlcNAc)1 (Ino-P)1. UDP-N-acetyl-D-glucosamine + 1-Phosphatidyl-D-myo-inositol <=> UDP + G00143 (R05916, EC 2.4.1.198). Catalysed by phosphatidylinositol N-acetylglucosaminyltransferase subunit A: PIGA (128904180); phosphatidylinositol N-acetylglucosaminyltransferase subunit H: PIGH (128909560); phosphatidylinositol N-acetylglucosaminyltransferase subunit C: PIGC (128913336); phosphatidylinositol N-acetylglucosaminyltransferase subunit Q: PIGQ (128913676), 128913720; phosphatidylinositol N-acetylglucosaminyltransferase subunit P: PIGP (128911291); dolichol phosphate-mannose biosynthesis regulatory protein: DPM2 (128917703); phosphatidylinositol N-acetylglucosaminyltransferase subunit Y: PIGY (128910657).
2) (GlcNAc)1 (Ino-P)1 => (GlcN)1 (Ino-P)1. G00143 + H2O <=> G00144 + Acetate (R05917, EC 3.5.1.89). Catalysed by N-acetylglucosaminylphosphatidylinositol deacetylase: PIGL (128912798).
3) (GlcN)1 (Ino-P)1 => (GlcN)1 (Ino(acyl)-P)1. Reaction R05918. No gene is listed for this step.
4) (GlcN)1 (Ino(acyl)-P)1 => (GlcN)1 (Ino(acyl)-P)1 (Man)1. Dolichyl phosphate D-mannose + G00145 <=> Dolichyl phosphate + G00146 (R05919, EC 2.4.1.-). Catalysed by GPI mannosyltransferase 1 subunit M: PIGM (128907891); GPI mannosyltransferase 1 subunit X: PIGX (128911833).
5) (GlcN)1 (Ino(acyl)-P)1 (Man)1 <=> (GlcN)1 (Ino(acyl)-P)1 (Man)2. G00146 + Dolichyl phosphate D-mannose <=> G13128 + Dolichyl phosphate (R12350, EC 2.4.1.-). Catalysed by GPI mannosyltransferase 2: PIGV (128918831).
6) (GlcN)1 (Ino(acyl)-P)1 (Man)2 <=> (GlcN)1 (Ino(acyl)-P)1 (Man)2 (EtN)1 (P)1. G13128 + Phosphatidylethanolamine <=> G00148 + 1,2-Diacyl-sn-glycerol (R12351, EC 2.7.-.-). Catalysed by GPI ethanolamine phosphate transferase 1: PIGN (128905037).
7) (GlcN)1 (Ino(acyl)-P)1 (Man)2 (EtN)1 (P)1 => (GlcN)1 (Ino(acyl)-P)1 (Man)3 (EtN)1 (P)1. Dolichyl phosphate D-mannose + G00148 <=> Dolichyl phosphate + G00149 (R05922, EC 2.4.1.-). Catalysed by GPI mannosyltransferase 3: PIGB (128915107).
8) (GlcN)1 (Ino(acyl)-P)1 (Man)3 (EtN)1 (P)1 => (GlcN)1 (Ino(acyl)-P)1 (Man)3 (EtN)2 (P)2. Phosphatidylethanolamine + G00149 <=> 1,2-Diacyl-sn-glycerol + G13044 (R08107, EC 2.7.-.-). Catalysed by GPI ethanolamine phosphate transferase 2/3 subunit F: PIGF (128907548); GPI ethanolamine phosphate transferase 3 subunit O: PIGO (128902169).
9) (GlcN)1 (Ino(acyl)-P)1 (Man)3 (EtN)2 (P)2 => (GlcN)1 (Ino(acyl)-P)1 (Man)3 (EtN)3 (P)3. Phosphatidylethanolamine + G13044 <=> 1,2-Diacyl-sn-glycerol + G13152 (R12702, EC 2.7.-.-). Catalysed by GPI ethanolamine phosphate transferase 2/3 subunit F: PIGF; ethanolamine phosphate transferase 2 subunit G: PIGG (128902858).

Further reactions
- (GlcN)1 (Ino-P)1 => 6-(alpha-D-glucosaminyl)-1D-myo-inositol. G00144 + H2O <=> 6-(alpha-D-glucosaminyl)-1D-myo-inositol + Phosphatidate (R06623, EC 3.1.4.50). Catalysed by glycosylphosphatidylinositol phospholipase D: GPLD1 (128905130).
- Dolichyl phosphate D-mannose + (GlcN)1 (Ino(acyl)-P)1 (Man)3 (EtN)1 (P)1 => (GlcN)1 (Ino(acyl)-P)1 (Man)4 (EtN)1 (P)1. Dolichyl phosphate D-mannose + G00149 <=> Dolichyl phosphate + G00140 (R07129, EC 2.4.1.-). Catalysed by GPI mannosyltransferase 4: PIGZ (128911723).
- (GlcN)1 (Ino(acyl)-P)1 (Man)4 (EtN)1 (P)1 + Phosphatidylethanolamine => (GlcN)1 (Ino(acyl)-P)1 (Man)4 (EtN)2 (P)2. Phosphatidylethanolamine + G00140 <=> 1,2-Diacyl-sn-glycerol + G00141 (R05923, EC 2.7.-.-). Catalysed by GPI ethanolamine phosphate transferase 2/3 subunit F: PIGF; GPI ethanolamine phosphate transferase 3 subunit O: PIGO.
- (GlcN)1 (Ino(acyl)-P)1 (Man)4 (EtN)2 (P)2 + Phosphatidylethanolamine => (GlcN)1 (Ino(acyl)-P)1 (Man)4 (EtN)3 (P)3. Phosphatidylethanolamine + G00141 <=> 1,2-Diacyl-sn-glycerol + G00151 (R05924, EC 2.7.-.-). Catalysed by GPI ethanolamine phosphate transferase 2/3 subunit F: PIGF; ethanolamine phosphate transferase 2 subunit G: PIGG.
- C22972 => Hexadecanoic acid + C22966. C22972 + H2O <=> C22966 + Hexadecanoic acid (R12687, EC 3.-.-.-). Catalysed by GPI inositol-deacylase: PGAP1.
- C22966 => C22967. C22966 + H2O <=> C22967 + Unsaturated fatty acid (R13395, EC 3.1.1.-). Catalysed by post-GPI attachment to proteins factor 3: PGAP3.
- (GlcN)1 (Man)3 (EtN)2 (P)2 (protein)1 (Ino-P)1 => (GalNAc)1 (GlcN)1 (Man)3 (EtN)2 (P)2 (protein)1 (Ino-P)1. UDP-N-acetyl-D-galactosamine + G13046 <=> UDP + G13350 (R13390). Catalysed by post-GPI attachment to proteins factor 4: PGAP4 (128902411).

Other genes on the map
- GPAA1 (128903605): GPI-anchor transamidase subunit GAA1 [K05289]
- PIGK (128913895): GPI-anchor transamidase subunit K [K05290]
- PIGS (128912916): GPI-anchor transamidase subunit S [K05291]
- PIGT (128916625): GPI-anchor transamidase subunit T [K05292]
- PIGU (128916558): GPI-anchor transamidase subunit U [K05293]

This pathway is Glycosylphosphatidylinositol (GPI)-anchor biosynthesis - Rissa tridactyla (black-legged kittiwake).
KEGG pathway rtd00563
Class: Metabolism > Glycan biosynthesis and metabolism

Cell surface proteins can be attached to the cell membrane via the glycolipid structure called glycosylphosphatidylinositol (GPI) anchor. Hundreds of GPI-anchored proteins have been identified in many eukaryotes ranging from protozoa and fungi to mammals. All protein-linked GPI anchors share a common core structure, characterized by the substructure Man (a1-4) GlcN (a1-6) myo-inositol-1P-lipid. Biosynthesis of GPI anchors proceeds in three stages: (i) preassembly of a GPI precursor in the ER membrane, (ii) attachment of the GPI to the C-terminus of a newly synthesized protein in the lumen of the ER, and (iii) lipid remodeling and/or carbohydrate side-chain modifications in the ER and the Golgi. Defects of GPI anchor biosynthesis gene result in a genetic disorder, paroxysmal nocturnal hemoglobinuria.

Modules complete in this genome
- GPI-anchor remodeling (M00983)
